A KEGG organism pathway
Organism: Limosilactobacillus panis (Prokaryotes > Bacteria > Bacilli > Limosilactobacillus)
Projected from a reference pathway through KEGG orthologs, so not all of it need apply to this organism.

Genes
KZE55_02290: beta-galactosidase [K01190; EC 3.2.1.23]

Name of this pathway: Other glycan degradation - Limosilactobacillus panis
KEGG pathway lpas00511
Class: Metabolism > Glycan biosynthesis and metabolism
